Organism: Homo sapiens

Components:
- SV2C (Synaptic vesicle glycoprotein 2C, UniProt Q496J9)
- OR2G6 (Olfactory receptor 2G6, UniProt Q5TZ20)
- MINDY1 (Ubiquitin carboxyl-terminal hydrolase MINDY-1, UniProt Q8N5J2)
- BTBD6 (BTB/POZ domain-containing protein 6, UniProt Q96KE9)

hu.MAP: huMAP3_12728.1
Evidence: machine learning method evidence used in automatic assertion (ECO:0008004)

Complex: Predicted complex BTBD6-MINDY1-OR2G6-SV2C
Complex Portal accession: CPX-20856